RNA processing > RNA modification > adenosine deamination > TAD2-TAD3 tRNA adenosine deaminase complex > component TAD2
Prasinoderma coloniale, MapMan bin assignment (PLAZA 5.0)

Identifier: 16.5.1.2.1
Parent bin: RNA processing > RNA modification > adenosine deamination > TAD2-TAD3 tRNA adenosine deaminase complex

Genes assigned to this bin (1):
- PRCOL_00000145
